Organism: Arabidopsis thaliana
Source: MapMan bin assignment (PLAZA 5.0)

Genes assigned to this bin (9):
- AT5G02760 (Protein phosphatase 2C family protein)
- AT3G55050 (Protein phosphatase 2C family protein)
- AT3G17090 (Protein phosphatase 2C family protein)
- AT4G38520 (Protein phosphatase 2C family protein)
- AT3G12620 (Protein phosphatase 2C family protein)
- AT3G51370 (Protein phosphatase 2C family protein)
- AT5G06750 (Protein phosphatase 2C family protein)
- AT5G66080 (Protein phosphatase 2C family protein)
- AT4G33920 (Protein phosphatase 2C family protein)

MapMan bin: Protein modification > phosphorylation > protein serine/threonine phosphatase superfamily > PPM/PP2C Mn/Mg-dependent phosphatase families > clade D phosphatase
Identifier: 18.4.25.2.4
Parent bin: Protein modification > phosphorylation > protein serine/threonine phosphatase superfamily > PPM/PP2C Mn/Mg-dependent phosphatase families
